Target: Gprc5c
Organism: Mus musculus (translated from human by orthology)
Evidence: text mining, prediction, high-throughput screens or automatic expansion of pathway diagrams; not curated as such by hand
Identifier: B7FAT7

Text-mined or predicted regulation:
1. Transcription factors without a cited paper, each regulates transcription of Gprc5c: Arid2, Ascl1, Egr1, Esr2, Etv4, Hbp1, Hhex, Hmgn3, Klf5, Nr1h2, Nr2f6, Rxra, Sox9, Sp1, Tfap4, Tgif2, Zbtb7a, Zfp384, Zhx2 [ReMap, DoRothEA confidence D]; Cebpa [ARACNe-GTEx, PAZAR, DoRothEA confidence D]; Cebpb, E2f6, Ep300, Gata1, Gata2, Gtf2b, Hdac2, Jun, Junb, Jund, Max, Myc, Polr3a, Rad21, Smc3, Spi1, Tal1, Tbp, Usf1 [ENCODE-distal]; Ctcf [ENCODE-distal, PAZAR, DoRothEA confidence D]; Fos, Sox2, Stat1, Tfap2c [PAZAR, DoRothEA confidence D]; Foxa1 [ENCODE-proximal, PAZAR, DoRothEA confidence D]; Hnf4a [ENCODE-proximal, PAZAR, ReMap, DoRothEA confidence B]; Hnf4g, Maff [ENCODE-proximal]; Mafk [ENCODE-distal, ENCODE-proximal]; Prdm14 [PAZAR, ReMap, DoRothEA confidence B]; Sox13, Zeb1 [ARACNe-GTEx, ReMap, DoRothEA confidence C]